Folate biosynthesis - Enterococcus saigonensis
KEGG pathway esg00790
Organism: Enterococcus saigonensis (Prokaryotes > Bacteria > Bacilli > Enterococcus)
Genes are placed on KEGG's reference pathway by orthology. The organism may not use every step.
Class: Metabolism > Metabolism of cofactors and vitamins

## Reactions
  Dihydropteroate => Dihydrofolate. ATP + Dihydropteroate + L-Glutamate <=> ADP + Orthophosphate + Dihydrofolate (R02237, EC 6.3.2.12, 6.3.2.17). Catalysed by dihydrofolate synthase / folylpolyglutamate synthase: folC_1 (EsVE80_01040), folC_2 (EsVE80_06090).
  Dihydrofolate <=> Tetrahydrofolate. Tetrahydrofolate + NAD+ <=> Dihydrofolate + NADH + H+ (R00936, EC 1.5.1.3). Catalysed by dihydrofolate reductase: dfrA (EsVE80_09880).
  Dihydrofolate <=> Tetrahydrofolate. Tetrahydrofolate + NADP+ <=> Dihydrofolate + NADPH + H+ (R00939, EC 1.5.1.3). Catalysed by dihydrofolate reductase: dfrA.
  GTP => (8S)-3',8-Cyclo-7,8-dihydroguanosine 5'-triphosphate. GTP + S-Adenosyl-L-methionine + Reduced acceptor <=> (8S)-3',8-Cyclo-7,8-dihydroguanosine 5'-triphosphate + 5'-Deoxyadenosine + L-Methionine + Acceptor (R09394, EC 4.1.99.22). Catalysed by GTP 3',8-cyclase: EsVE80_18130.
  Dihydrofolate <=> Folate. Dihydrofolate + NAD+ <=> Folate + NADH + H+ (R02235, EC 1.5.1.3). Catalysed by dihydrofolate reductase: dfrA.
  Folate => Tetrahydrofolate. Tetrahydrofolate + 2 NAD+ <=> Folate + 2 NADH + 2 H+ (R00937, EC 1.5.1.3). Catalysed by dihydrofolate reductase: dfrA.
  Tetrahydrofolate <=> THF-L-glutamate. ATP + Tetrahydrofolate + L-Glutamate <=> ADP + Orthophosphate + THF-L-glutamate (R00942, EC 6.3.2.17). Catalysed by dihydrofolate synthase / folylpolyglutamate synthase: folC_1, folC_2.
  Folate => Tetrahydrofolate. Tetrahydrofolate + 2 NADP+ <=> Folate + 2 NADPH + 2 H+ (R00940, EC 1.5.1.3). Catalysed by dihydrofolate reductase: dfrA.
  Dihydrofolate <=> Folate. Dihydrofolate + NADP+ <=> Folate + NADPH + H+ (R02236, EC 1.5.1.3). Catalysed by dihydrofolate reductase: dfrA.
  7,8-Dihydrobiopterin => Tetrahydrobiopterin. Tetrahydrobiopterin + NADP+ <=> 7,8-Dihydrobiopterin + NADPH + H+ (R11765, EC 1.5.1.3). Catalysed by dihydrofolate reductase: dfrA.
  THF-polyglutamate <=> THF-polyglutamate. ATP + THF-polyglutamate(n) + L-Glutamate <=> ADP + Orthophosphate + THF-polyglutamate(n+1) (R04241, EC 6.3.2.17). Catalysed by dihydrofolate synthase / folylpolyglutamate synthase: folC_1, folC_2.
